Glycerol degradation via glycerol kinase pathway in Neomesorhizobium albiziae

Class: Polyol metabolism. Proteins placed by automatic annotation (unreviewed entries).

Sub-pathway: sn-glycerol 3-phosphate from glycerol
Step 1 of 1: glycerol kinase (EC 2.7.1.30). Genes: glpK (SAMN04488498_11185, A0A1I4BUW5)
  glycerol + ATP = sn-glycerol 3-phosphate + ADP + H(+) [RHEA:21644]
